Gut microbiome atlas model msp_0067: Phenylalanine metabolism
Organism: Prevotella sp. 109 & CAG:255 (metagenomic species pangenome msp_0067)
5 reactions.
The model file names no subsystems; reactions are grouped by the subsystem or pathway that their identifiers have in BiGG, VMH, KEGG or MetaCyc, so a group may be only a fragment of its pathway.

reaction | equation | compartment | EC | gene rule | PMID
rxn00493: L-Phenylalanine:2-oxoglutarate aminotransferase | 2-Oxoglutarate + L-Phenylalanine ⇌ L-Glutamate + Phenylpyruvate | cytosol | 2.6.1.1, 2.6.1.1, 2.6.1.9, 2.6.1.5, 2.6.1.57, 2.6.1.58, 2.6.1.9 | - | -
rxn00540: 4-hydroxy-2-oxopentanoate pyruvate-lyase | Pyruvate + Acetaldehyde ⇌ 4-Hydroxy-2-oxovalerate | cytosol | 4.1.3.39 | - | -
rxn01426: S-Adenosyl-L-methionine:caffeoyl-CoA 3-O-methyltransferase | S-Adenosyl-L-methionine + Caffeoyl-CoA → S-Adenosyl-homocysteine + H+ + Feruloyl-CoA | cytosol | 2.1.1.104 | - | -
rxn01772: Phenylglyoxylate:NAD+ oxidoreductase | NAD + CoA + Benzoylformate → NADH + CO2 + Benzoyl-CoA | cytosol | 1.2.1.58 | - | -
rxn01843: 2-phenylacetamide amidohydrolase | H2O + H+ + 2-Phenylacetamide ⇌ NH3 + PACT | cytosol | 3.5.1.4 | - | -